L-valine biosynthesis in Oryza glaberrima

Class: Amino-acid biosynthesis. Proteins placed by automatic annotation (unreviewed entries).

Sub-pathway: L-valine from pyruvate
Step 2 of 4: ketol-acid reductoisomerase (NADP(+)) (EC 1.1.1.86); ketol-acid reductoisomerase [NAD(P)(+)] (EC 1.1.1.383). Genes: ORGLA01G0202000 (I1NQ80), LOC127774344 (I1PY57)
  (2R)-2,3-dihydroxy-3-methylbutanoate + NADP(+) = (2S)-2-acetolactate + NADPH + H(+) [RHEA:22068]
  (2R,3R)-2,3-dihydroxy-3-methylpentanoate + NADP(+) = (S)-2-ethyl-2-hydroxy-3-oxobutanoate + NADPH + H(+) [RHEA:13493]
Step 3 of 4: dihydroxy-acid dehydratase (EC 4.2.1.9). Genes: LOC127781417 (I1QKE7)
  (2R,3R)-2,3-dihydroxy-3-methylpentanoate = (S)-3-methyl-2-oxopentanoate + H2O [RHEA:27694]
  (2R)-2,3-dihydroxy-3-methylbutanoate = 3-methyl-2-oxobutanoate + H2O [RHEA:24809]

Not placed at a step:
Other members. Genes: ORGLA02G0203800 (I1P232), LOC127755951 (I1QZ22)
